Cobalamine/B12 biosynthesis in Pelagibacterium halotolerans B2

Genome GCF_000230555.1 (Alphaproteobacteria); 19 of 24 orthologous groups present.

- CysG, Uroporphyrinogen-III C-methyltransferase (COG0007; EC 2.1.1.107): KKY_RS09205 (WP_014131057.1, 464 aa), KKY_RS11310 (WP_090832424.1, 482 aa), KKY_RS19250 (WP_083824226.1, 285 aa)
- CobF, Precorrin-2 methylase (COG2243; EC 2.1.1.130): KKY_RS04460 (WP_041528578.1, 244 aa), KKY_RS04475 (WP_014130116.1, 249 aa)
- CobJ, Precorrin-3B methylase (COG1010; EC 2.1.1.131): KKY_RS04455 (WP_014130112.1, 253 aa)
- CobM, Precorrin-4 methylase (COG2875; EC 2.1.1.133;EC 2.1.1.271): KKY_RS04445 (WP_014130110.1, 252 aa)
- CobK, Precorrin-6x reductase (COG2099; EC 1.3.1.54): KKY_RS19245 (WP_014133066.1, 254 aa)
- CobL, Precorrin-6B methylase 1 (COG2241; EC 2.1.1.132): KKY_RS04450 (WP_014130111.1, 403 aa)
- CobL, Precorrin-6B methylase 2 (COG2242; EC 2.1.1.132): KKY_RS04450 (WP_014130111.1, 403 aa)
- CobH, Precorrin-8X methylmutase CbiC/CobH (COG2082; EC 5.4.99.61): KKY_RS04465 (WP_014130114.1, 210 aa)
- CobB, Cobyrinic acid a,c-diamide synthase (COG1797; EC 6.3.5.9;EC6.3.5.11): KKY_RS19255 (WP_014133068.1, 448 aa)
- CobN, Cobalamin biosynthesis protein CobN, Mg-chelatase (COG1429; EC 6.6.1.2): KKY_RS19220 (WP_014133061.1, 1357 aa)
- CobT2, Cobalamin biosynthesis cobaltochelatase CobT subunit (COG4547; EC 6.6.1.2): KKY_RS14240 (WP_014132066.1, 627 aa)
- BtuR, ATP:corrinoid adenosyltransferase (COG2109; EC 2.5.1.17): KKY_RS19225 (WP_014133062.1, 214 aa)
- PduO, Cob(II)alamin adenosyltransferase (COG2096; EC 2.5.1.17): KKY_RS14535 (WP_014132132.1, 197 aa)
- CobQ, Cobyric acid synthase (COG1492; EC 6.3.5.10): KKY_RS19260 (WP_014133069.1, 488 aa)
- CbiB, Cobalamin biosynthesis protein CobD/CbiB (COG1270; EC 6.3.1.10): KKY_RS19265 (WP_014133070.1, 318 aa)
- CobU, Adenosyl cobinamide kinase/adenosyl cobinamide phosphate guanylyltransferase (COG2087; EC 2.7.7.62;EC 2.7.1.156): KKY_RS00005 (WP_014129200.1, 176 aa)
- CobS, Cobalamin synthase CobS (adenosylcobinamide-GDP ribazoletransferase) (COG0368; EC 2.7.8.26): KKY_RS04180 (WP_158308049.1, 276 aa)
- CbiG, Cobalt-precorrin 5A hydrolase (COG2073; EC 3.7.1.12): KKY_RS19240 (WP_083824224.1, 332 aa)
- CobT, NaMN:DMB phosphoribosyltransferase (COG2038; EC 2.4.2.21): KKY_RS04185 (WP_014130058.1, 338 aa)
Not found in this genome: CobY (COG2266), CbiK (COG4822), SirB (COG2138), CbiD (COG1903), CbiZ (COG1865)
